DTTP biosynthesis in Streptomyces odorifer

Class: Pyrimidine metabolism. Proteins placed by automatic annotation (unreviewed entries).

Member: thymidylate synthase (FAD) (EC 2.1.1.148). Genes: thyX (G6W59_16330, A0A7Y6F2J7)
  dUMP + (6R)-5,10-methylene-5,6,7,8-tetrahydrofolate + NADPH + H(+) = dTMP + (6S)-5,6,7,8-tetrahydrofolate + NADP(+) [RHEA:29043]
